Protein biosynthesis > ribosome biogenesis > small ribosomal subunit (SSU) > SSU proteome > component uS13
Marchantia polymorpha, MapMan bin assignment (MapMan store resource 538)

Identifier: 17.1.3.1.18
Parent bin: Protein biosynthesis > ribosome biogenesis > small ribosomal subunit (SSU) > SSU proteome

Genes assigned to this bin (2):
- mapoly0124s0041
- mapoly0043s0135
